A KEGG organism pathway
Organism: Floricoccus penangensis (Prokaryotes > Bacteria > Bacilli > Floricoccus)
Projected from a reference pathway through KEGG orthologs, so not all of it need apply to this organism.
Only part of this genome's gene assignments is listed here.

Interactions and regulation (reference wiring, genes placed by orthology):
* Key: -> activation, -| inhibition, => induced expression, =| repressed expression, --- binding, -+- dissociation, ..> indirect effect, -/- lost interaction, ... state change.
* beta-Lactam antibiotics -| KIW23_07015 [abcA]
* beta-Lactam antibiotics -> KIW23_00065 [oppA] group (KIW23_00065 [oppA], KIW23_00070 [oppA], KIW23_00075 [oppB], KIW23_00080 [oppC], KIW23_00085 [oppD], KIW23_00090 [oppF]) (indirect effect)

Genes:
* KIW23_00090: ATP-binding cassette domain-containing protein [K10823]
* KIW23_00065: peptide ABC transporter substrate-binding protein [K15580]
* KIW23_00070: peptide ABC transporter substrate-binding protein [K15580]
* KIW23_00075: ABC transporter permease [K15581]
* KIW23_00080: ABC transporter permease [K15582]
* KIW23_00085: ABC transporter ATP-binding protein [K15583]
* KIW23_07015: ABC transporter ATP-binding protein/permease [K18104; EC 7.6.2.2]
* KIW23_06820: penicillin-binding protein [K18149]

This pathway is beta-Lactam resistance - Floricoccus penangensis.
KEGG pathway fpen01501
Class: Human Diseases > Drug resistance: antimicrobial
